Nitrate reduction (assimilation) in Bipolaris sorokiniana ND90Pr

Class: Nitrogen metabolism. Proteins placed by automatic annotation (unreviewed entries).

Member: nitrite reductase [NAD(P)H] (EC 1.7.1.4); nitrite reductase (NADH) (EC 1.7.1.15). Genes: COCSADRAFT_162163 (M2SJW4)
  NH4(+) + 3 NAD(+) + 2 H2O = nitrite + 3 NADH + 5 H(+) [RHEA:24628]
  NH4(+) + 3 NADP(+) + 2 H2O = nitrite + 3 NADPH + 5 H(+) [RHEA:24632]
